# Bacterial chemotaxis - Pedobacter riviphilus
KEGG pathway prk02030
Organism: Pedobacter riviphilus (Prokaryotes > Bacteria > Bacteroidota > Pedobacter)
Genes are placed on KEGG's reference pathway by orthology. The organism may not use every step.
Class: Cellular Processes > Cell motility

Genes:
* H9N25_20630: chemotaxis protein CheB [K03412; EC 3.1.1.61, 3.5.1.44]
* H9N25_20625: protein-glutamate O-methyltransferase CheR [K00575; EC 2.1.1.80]
* H9N25_06445: OmpA family protein [K02557]
* H9N25_17210: OmpA family protein [K02557]
